# Non-homologous end-joining - Pseudomonas mandelii
KEGG pathway pman03450
Organism: Pseudomonas mandelii (Prokaryotes > Bacteria > other Gammaproteobacteria > Pseudomonas)
Genes are placed on KEGG's reference pathway by orthology. The organism may not use every step.
Class: Genetic Information Processing > Replication and repair

Genes:
* OU5_0287: Ku [K10979]
* OU5_5917: ATP-dependent DNA ligase [K01971; EC 6.5.1.1]
